Flavin biosynthesis

Organism: Solanum tuberosum
Source: Plant Reactome R-STU-1119379; GO: FAD biosynthetic process (GO:0006747)

Inferred computationally, by protein orthology, from the curated rice pathway; names of forms and residue numbers follow that pathway's proteins.

Part of: Cofactor biosyntheses

Steps in order:

Reaction 1: GTP cyclohydrolase II
Equation: 3 H2O + GTP -> 2,5-diamino-6-(ribosylamino)-4-(3H)-pyrimidinone 5'-phosphate + PPi + HCOOH
Location: cytosol
Catalysed by: GTP cyclohydrolase II, GTP cyclohydrolase II activity (EC 3.5.4.25)
Where:
  2,5-diamino-6-(ribosylamino)-4-(3H)-pyrimidinone 5'-phosphate = 2,5-diamino-4-hydroxy-6-(5-phosphoribosylamino)pyrimidine
  HCOOH = formate
  GTP cyclohydrolase II = any of Homologues of riboflavin biosynthesis protein ribAB (LOC_OS02G36340.1), LOC102586687
  Homologues of riboflavin biosynthesis protein ribAB (LOC_OS02G36340.1) = any of LOC102600595, PGSC0003DMG400016219
Leads to: step 2

Reaction 2: diaminohydroxyphosphoribosylaminopyrimidine deaminase
Equation: 2,5-diamino-6-(ribosylamino)-4-(3H)-pyrimidinone 5'-phosphate + H2O -> 5-amino-6-(5'-phosphoribosylamino)uracil + NH3
Location: cytosol
Catalysed by: LOC102589820, diaminohydroxyphosphoribosylaminopyrimidine deaminase activity (EC 3.5.4.26)
Where:
  5-amino-6-(5'-phosphoribosylamino)uracil = 5-amino-6-(5-phospho-beta-D-ribosylamino)uracil
Leads to: step 3

Reaction 3: 5-amino-6-(5-phosphoribosylamino)uracil reductase
Equation: 5-amino-6-(5'-phosphoribosylamino)uracil + NADPH + H+ -> 5-amino-6-(5'-phosphoribitylamino)uracil + NADP+
Location: cytosol
Catalysed by: LOC102589820, 5-amino-6-(5-phosphoribosylamino)uracil reductase activity (EC 1.1.1.193)
Where:
  5-amino-6-(5'-phosphoribitylamino)uracil = 5-amino-6-(5-phospho-D-ribitylamino)uracil

Reaction 4: riboflavin synthase
Equation: 6,7-dimethyl-8-(1-D-ribityl)lumazine -> 5-amino-6-ribitylamino-2,4(1H,3H)-pyrimidinedione + RIB
Location: cytosol
Catalysed by: Homologues of riboflavin synthase (LOC_OS04G42000.1), riboflavin synthase activity (EC 2.5.1.9)
Where:
  5-amino-6-ribitylamino-2,4(1H,3H)-pyrimidinedione = 5-amino-6-(D-ribitylamino)uracil
  RIB = riboflavin(1-)
  Homologues of riboflavin synthase (LOC_OS04G42000.1) = any of LOC102603912, LOC102588039
Leads to: step 5

Reaction 5: riboflavin kinase
Equation: RIB + ATP -> FMN + ADP
Location: cytosol
Catalysed by: riboflavin kinase, riboflavin kinase activity (EC 2.7.1.26)
Where:
  riboflavin kinase = any of PGSC0003DMG400022409, LOC102585096
Leads to: step 6

Reaction 6: FAD synthetase
Equation: FMN + ATP -> FAD + PPi
Location: cytosol
Catalysed by: LOC102585096, FMN adenylyltransferase activity (EC 2.7.7.2)

Participating genes (8): LOC102585096, LOC102586687, LOC102588039, LOC102589820, LOC102600595, LOC102603912, PGSC0003DMG400016219, PGSC0003DMG400022409